Organism: Sodalis glossinidius str. 'morsitans'. Proteins placed by automatic annotation (unreviewed entries).

Sub-pathway: 5-amino-6-(D-ribitylamino)uracil from GTP
Step 1 of 4: GTP cyclohydrolase II (EC 3.5.4.25). Genes: ribA (SG1410, Q2NT40)
  GTP + 4 H2O = 2,5-diamino-6-hydroxy-4-(5-phosphoribosylamino)-pyrimidine + formate + 2 phosphate + 3 H(+) [RHEA:23704]
Step 2 of 4: diaminohydroxyphosphoribosylaminopyrimidine deaminase (EC 3.5.4.26); 5-amino-6-(5-phosphoribosylamino)uracil reductase (EC 1.1.1.193). Genes: SG0651 (Q2NV99)
  2,5-diamino-6-hydroxy-4-(5-phosphoribosylamino)-pyrimidine + H2O + H(+) = 5-amino-6-(5-phospho-D-ribosylamino)uracil + NH4(+) [RHEA:21868]
  5-amino-6-(5-phospho-D-ribitylamino)uracil + NADP(+) = 5-amino-6-(5-phospho-D-ribosylamino)uracil + NADPH + H(+) [RHEA:17845]

Sub-pathway: riboflavin from 2-hydroxy-3-oxobutyl phosphate and 5-amino-6-(D-ribitylamino)uracil
Step 2 of 2: riboflavin synthase (EC 2.5.1.9). Genes: SG1439 (Q2NT11)
  2 6,7-dimethyl-8-(1-D-ribityl)lumazine + H(+) = 5-amino-6-(D-ribitylamino)uracil + riboflavin [RHEA:20772]

Pathway: riboflavin biosynthesis (cofactor biosynthesis) in Sodalis glossinidius str. 'morsitans'.
